Clusters of the STRING functional association network
Organism: Klebsiella pneumoniae subsp. pneumoniae MGH 78578

Ethanolamine metabolic process, and Ethanolamine ammonia-lyase heavy chain: yffI, eutL, eutC-2, eutB-2, eutA, eutH, eutJ, eutT, eutQ, eutP, ypfE
Mixed, incl. Bacterial microcompartment (BMC) circularly permuted domain, and Cobalamin adenosyltransferase: eutL, eutJ, eutT, eutQ, eutP, ypfE
Ethanolamine ammonia-lyase activity, and Homocysteine-binding domain: eutC, eutB, yhfM, mmuP, mmuM
Excision nuclease, and UvrB, interaction domain: uvrB, mfd, uvrC, uvrD, uvrA
Tetrapyrrole biosynthetic process: hemL, hemB, phpB, hemA, cobT, cobS, hemF, cysG, cobT-2, cobU, cbiP, cbiO, cboQ, cbiN, cbiM, cbiL, cbiK, cbiJ, cbiH, cbiG, cbiF, cbiT, cbiE, cbiD, cbiC, cibB, cbiA, pduX, cobD, cysG-2, hemN, hemY, hemX, hemD, hemC, hemG, hemE
Cobalamin metabolic process: phpB, cobT, cobS, cobT-2, cobU, cbiP, cbiO, cboQ, cbiN, cbiM, cbiL, cbiK, cbiJ, cbiH, cbiG, cbiF, cbiT, cbiE, cbiD, cbiC, cibB, cbiA, pduX, cobD
Cobalamin metabolic process: cobT-2, cobU, cbiP, cbiO, cboQ, cbiN, cbiM, cbiL, cbiK, cbiJ, cbiH, cbiG, cbiF, cbiT, cbiE, cbiD, cbiC, cibB, cbiA
Cobalamin metabolic process: cobU, cbiP, cbiL, cbiK, cbiJ, cbiH, cbiG, cbiF, cbiT, cbiE, cbiD, cbiC, cibB, cbiA
Tetrapyrrole methylase, and Hydrolase activity, acting on acid carbon-carbon bonds: cbiL, cbiJ, cbiH, cbiG, cbiF, cbiC
Heme biosynthetic process: hemL, hemB, hemA, hemF, cysG, cysG-2, hemN, hemY, hemX, hemD, hemC, hemG, hemE
Porphyrin biosynthesis: hemL, hemB, hemA, cysG, cysG-2, hemC
Mixed, incl. DNA binding HTH domain, AraC-type, and Helix-turn-helix, HxlR type: araC, acrR, KPN_00556, KPN_01025, KPN_01026, ycfQ, KPN_01145, KPN_01146, KPN_01147, KPN_01293, KPN_01350, KPN_01351, yghA, yqhC, KPN_01599, KPN_01600, KPN_01613, KPN_01614, marB, marA, marR, KPN_01659, KPN_01660, KPN_01705, KPN_01706, KPN_01708, KPN_01709, KPN_01889, KPN_01955, KPN_01956, KPN_01957, KPN_02008, KPN_02009, KPN_02968, yqhC-2, KPN_04031, KPN_04032, rhaS, rhaR, yijO, KPN_04449, soxS, soxR, melR, ytfF, KPN_04604, ytfG, ytfH, KPN_04611, rob
DNA binding HTH domain, AraC-type, and Transcription regulator MAATS, C-terminal: araC, acrR, KPN_00556, KPN_01293, yghA, yqhC, KPN_01599, KPN_01600, KPN_01613, KPN_01614, marB, marA, marR, KPN_01705, KPN_01706, KPN_01708, KPN_01709, KPN_01889, KPN_02008, KPN_02009, KPN_02968, yqhC-2, KPN_04031, rhaS, rhaR, yijO, KPN_04449, soxS, soxR, melR, ytfF, KPN_04604, ytfG, ytfH, KPN_04611, rob
DNA binding HTH domain, AraC-type, and Transcription regulator MAATS, C-terminal: araC, acrR, KPN_00556, KPN_01293, yghA, yqhC, KPN_01613, KPN_01614, marB, marA, marR, KPN_01705, KPN_01706, KPN_01708, KPN_01709, KPN_01889, KPN_02008, KPN_02009, KPN_02968, yqhC-2, KPN_04031, rhaS, rhaR, yijO, KPN_04449, soxS, soxR, melR, KPN_04611, rob
Transcription regulator HTH, AraC- type, and Transcription regulator MAATS, C-terminal: araC, acrR, KPN_00556, KPN_01293, marB, marA, marR, KPN_01889, KPN_02968, yqhC-2, KPN_04031, rhaS, rhaR, yijO, KPN_04449, soxS, soxR, melR, KPN_04611, rob
Transcription regulator HTH, AraC- type: araC, KPN_00556, KPN_01293, KPN_01889, KPN_02968, KPN_04031, rhaS, rhaR, yijO, KPN_04449, melR, KPN_04611
Transcription regulator HTH, AraC- type: KPN_00556, KPN_01293, KPN_01889, KPN_04031, yijO, KPN_04449, KPN_04611
HTH-type transcriptional activator RhaR/RhaS, N-terminal domain, and Transcription regulator HTH, AraC- type: araC, KPN_02968, rhaS, rhaR, melR
Mixed, incl. GyrI-like small molecule binding domain, and Transcription regulator MAATS, C-terminal: acrR, marB, marA, marR, soxS, soxR, rob
Mixed, incl. Transcription regulator HTH, AraC, N-terminal, and Cupin: yghA, yqhC, KPN_01705, KPN_01706, KPN_01708, KPN_01709, KPN_02008, KPN_02009
Mixed, incl. Bacterial regulatory proteins, tetR family, and Cupin: KPN_01025, KPN_01026, ycfQ, KPN_01145, KPN_01146, KPN_01147, KPN_01350, KPN_01351, KPN_01659, KPN_01660, KPN_04032
Mixed, incl. Uncharacterised peroxidase-related, and Bacterial regulatory proteins, tetR family: KPN_01025, KPN_01026, ycfQ, KPN_01350, KPN_01351, KPN_04032
Mixed, incl. Cupin, and Heme catabolic process: KPN_01145, KPN_01146, KPN_01147, KPN_01659, KPN_01660
Mixed, incl. AraC-like ligand binding domain, and MarR-type HTH domain: KPN_00421, KPN_00422, ybiF, KPN_01137, KPN_01138, KPN_01780, KPN_01785, KPN_01786, KPN_01851, KPN_02471, KPN_02927, KPN_02928, KPN_03017, KPN_03281, KPN_03283, KPN_04199, KPN_04200, KPN_04201, KPN_04819
Mixed, incl. AraC-like ligand binding domain, and Transmembrane protein TauE-like: KPN_01137, KPN_01138, KPN_01780, KPN_01785, KPN_01786, KPN_01851, KPN_03017, KPN_03281, KPN_03283, KPN_04819
AraC-like ligand binding domain, and Helix_turn_helix multiple antibiotic resistance protein: KPN_01137, KPN_01138, KPN_01851, KPN_03281, KPN_03283
DNA topoisomerase, type IIA-like domain superfamily, and Chromosomal replication initiator protein DnaA: gyrA, hda, parC, parE, gyrB, recF, dnaA
Mixed, incl. L-threonine transmembrane transporter activity, and Protein phosphopantetheinylation: KPN_00421, KPN_00422, ybiF, KPN_02927, KPN_02928
Mixed, incl. Pyridoxal phosphate biosynthetic process, and Steroid degradation: KPN_01592, KPN_01593, sotB, KPN_01629, pdxY, pdxH, KPN_02765, pdxK, KPN_02767, KPN_02768, KPN_03272
Pyridoxal 5-phosphate salvage, and Pyridoxamine 5-phosphate oxidase, putative: pdxY, pdxH, KPN_02765, pdxK, KPN_02767, KPN_03272
Mostly uncharacterized, incl. Adenosine to inosine editing, and Uncharacterised MFS-type transporter YbfB: yeaN, yeaM, KPN_01187, KPN_01314, KPN_01316, KPN_01317, KPN_01860, ydhP, KPN_02279, KPN_02733, KPN_02734
Mixed, incl. Adenosine to inosine editing, and Uncharacterised MFS-type transporter YbfB: yeaN, yeaM, KPN_01860, ydhP, KPN_02733, KPN_02734
Mixed, incl. Amino acid exporter protein, LeuE-type, and Aminotransferase, class I/classII: eamB, KPN_00437, KPN_00438, KPN_00570, KPN_00571, KPN_01166, yeaS, KPN_01169, ynfM, KPN_01740, ydcR, KPN_02015, yeiH, KPN_03002, KPN_03003, iciA, yggA, KPN_03415, KPN_03826, rarD, yigI, rhtC, rhtB, KPN_04760, yjiL, yjiM, KPN_04766, yjiO, yjiN, KPN_04769, KPN_04770, KPN_04771
Amino acid exporter protein, LeuE-type, and Aminotransferase, class I/classII: eamB, KPN_00437, KPN_00438, KPN_00570, KPN_00571, KPN_01166, yeaS, KPN_01169, ynfM, KPN_01740, ydcR, KPN_02015, yeiH, KPN_03002, KPN_03003, iciA, yggA, KPN_03415, KPN_03826, rarD, yigI, rhtC, rhtB, KPN_04760
Amino acid exporter protein, LeuE-type, and 1,4-dihydroxy-2-naphthoyl-CoA thioesterase activity: ynfM, KPN_01740, KPN_02015, yeiH, iciA, yggA, rarD, yigI, rhtC, rhtB
Amino acid exporter protein, LeuE-type: KPN_01740, KPN_02015, iciA, yggA, rhtB
Aminotransferase, class I/classII, and peptide-serine-N-acetyltransferase activity: eamB, KPN_00437, KPN_00438, KPN_00570, KPN_00571, ydcR, KPN_03002, KPN_03003, KPN_03415, KPN_03826, KPN_04760
Aminotransferase class I and II: KPN_00571, ydcR, KPN_03415, KPN_03826, KPN_04760
Mixed, incl. Cupin domain, and LysE type translocator: KPN_04766, yjiO, yjiN, KPN_04769, KPN_04770
Mixed, incl. GNAT domain, and DeoR C-terminal sensor domain: KPN_00583, deoR, yceL, rimJ, yceH, mviM, osmB, yciT, KPN_01281, rnb, KPN_01633, KPN_01701, KPN_01703, KPN_01704, KPN_01751, KPN_01933, ydcP, ydcN, ydcO, KPN_02016, KPN_02063, yegQ, elaA, KPN_03041, srlR, ygjO, KPN_03512, KPN_03513, ygjP, ygjR, ygjT, ygjU, yhbS, yhbT, yhbU, yhbV, yhcC, yhhY, KPN_03870, KPN_04038, yjaB, yjfQ, yjgM, rimI-2
